AGORA2 Streptomyces sp HPH0547: Cell wall biosynthesis
Organism: Streptomyces sp HPH0547
44 reactions and 34 genes.

reaction | equation | compartment | EC | gene rule | PMID
N-acetylmuramate 6-phosphate hydrolase | N-acetylmuramate 6-phosphate + H2O -> N-acetyl-D-glucosamine 6-phosphate(2-) + D-lactate | cytosol | 4.2.1.126 | HMPREF1486_RS27225 | -
N-Acetyl-D-glucosamine(anhydrous)N-Acetylmuramyl-tripeptide amidase | N-Acetyl-D-glucosamine(anhydrous)N-Acetylmuramyl-tripeptide + H2O -> L-alanine-D-glutamate-meso-2,6-diaminoheptanedioate + N-Acetyl-D-glucosamine(anhydrous)N-Acetylmuramic acid | cytosol | - | HMPREF1486_RS22130 or HMPREF1486_RS36065 or HMPREF1486_RS11505 or HMPREF1486_RS03290 or HMPREF1486_RS09075 | -
N-Acetyl-D-glucosamine(anhydrous)N-Acetylmuramyl-tetrapeptide amidase | N-Acetyl-D-glucosamine(anhydrous)N-Acetylmuramyl-tetrapeptide + H2O -> L-alanine-D-glutamate-meso-2,6-diaminoheptanedioate-D-alanine + N-Acetyl-D-glucosamine(anhydrous)N-Acetylmuramic acid | cytosol | - | HMPREF1486_RS36065 or HMPREF1486_RS22130 or HMPREF1486_RS09075 or HMPREF1486_RS03290 or HMPREF1486_RS11505 | -
N-Acetyl-D-glucosamine(anhydrous)N-Acetylmuramyl-tetrapeptide beta -1,4-N-acetylglucosaminidase | N-Acetyl-D-glucosamine(anhydrous)N-Acetylmuramyl-tetrapeptide + H2O -> N-acetyl-D-glucosamine + 1,6-anhydrous-N-Acetylmuramyl-tetrapeptide | cytosol | - | HMPREF1486_RS00215 or HMPREF1486_RS13770 | -
anhydrous-N-Acetylmuramyl-tetrapeptide amidase | 1,6-anhydrous-N-Acetylmuramyl-tetrapeptide + H2O -> L-alanine-D-glutamate-meso-2,6-diaminoheptanedioate-D-alanine + 1,6-anhydrous-N-Acetylmuramate | cytosol | - | HMPREF1486_RS22130 or HMPREF1486_RS36065 or HMPREF1486_RS11505 or HMPREF1486_RS03290 or HMPREF1486_RS09075 | -
anhydrous-N-Acetylmuramyl-tripeptide amidase | 1,6-anhydrous-N-Acetylmuramyl-tripeptide + H2O -> L-alanine-D-glutamate-meso-2,6-diaminoheptanedioate + 1,6-anhydrous-N-Acetylmuramate | cytosol | - | HMPREF1486_RS03290 or HMPREF1486_RS09075 or HMPREF1486_RS11505 or HMPREF1486_RS36065 or HMPREF1486_RS22130 | -
CDP-glycerol polyglycerophosphate glycerophosphotransferase | N-Acetyl-beta-D-mannosaminyl-1,4-N-acetyl-D- glucosaminyldiphosphoundecaprenol + 45 CDPglycerol <-> 45 CMP + 45 H+ + Prenol-45n teichoic acid | cytosol | - | - | -
D-alanine-polyphosphoribitol ligase | 45 D-alanine + 45 ATP + Prenol-45n teichoic acid -> 45 AMP + 45 H2O + 45 Diphosphate + Prenol-45n teichoic acid-alanine substituted | cytosol | - | - | -
Teichoic acid D-alanine substituted export | Peptidoglycan polymer (n-1 subunits) + Prenol-45n teichoic acid-alanine substituted <-> glycerol teichoic acid (n=45), linked, D-ala substituted + Undecaprenyl phosphate | cytosol | - | - | -
UDP-N-acetylglucosamine:undecaprenylphosphate N-acetylglucosamine -1-phosphate transferase | UDP-N-acetyl-alpha-D-glucosamine(2-) + Undecaprenyl phosphate -> UMP + Undecaprenyl diphospho N-acetyl-glucosamine | cytosol | 2.7.8.33 | HMPREF1486_RS14450 | -
Minor teichoic acid synthesis (n=30) | H2O + 30 UDP-N-acetyl-D-galactosamine(2-) + 30 UDPglucose <-> minor teichoic acid (acetylgalactosamine glucose phosphate, n=30) + 30 UDP + 30 UMP | cytosol | - | - | -
phospho-N-acetylmuramoyl-pentapeptide-transferase (gamma-glutamate) | UDP-N-acetylmuramoyl-L-alanyl-gamma-D-glutamyl-L-lysyl-D-alanyl-D-alanine + Undecaprenyl phosphate -> Undecaprenyl-diphospho-N-acetylmuramoyl-L-alanyl-gamma-D-glutamyl-L-lysyl-D-alanyl-D-alanine + UMP | cytosol | 2.7.8.13 | HMPREF1486_RS07740 | -
UDP-N-acetylglucosamine-N-acetylmuramyl-(pentapeptide)pyrophosphoryl-undecaprenol N-acetylglucosamine transferase | Undecaprenyl-diphospho-N-acetylmuramoyl-L-alanyl-gamma-D-glutamyl-L-lysyl-D-alanyl-D-alanine + UDP-N-acetyl-alpha-D-glucosamine(2-) -> H+ + Undecaprenyl-diphospho-N-acetylmuramoyl-(N-acetylglucosamine)-L-alanyl-gamma-D-glutamyl-L-lysyl-D-alanyl-D-alanine + UDP | cytosol | 2.4.1.227 | HMPREF1486_RS07725 | -
glutamine synthetase (uaaGgla) | ATP + Ammonium + Undecaprenyl-diphospho-N-acetylmuramoyl-(N-acetylglucosamine)-L-alanyl-gamma-D-glutamyl-L-lysyl-D-alanyl-D-alanine -> ADP + H+ + phosphate + Undecaprenyl-diphospho-N-acetylmuramoyl-(N-acetylglucosamine)-L-alanyl-D-isoglutaminyl-L-lysyl-D-alanyl-D-alanine | cytosol | 6.3.1.2 | HMPREF1486_RS08575 or HMPREF1486_RS08370 | -
phospho-N-acetylmuramoyl-pentapeptide-transferase (meso-2,6-diaminopimelate) | Undecaprenyl phosphate + UDP-N-acetylmuramoyl-L-alanyl-D-glutamyl-meso-2,6-diaminopimeloyl-D-alanyl-D-alanine -> Undecaprenyl-diphospho-N-acetylmuramoyl-L-alanyl-D-glutamyl-meso-2,6-diaminopimeloyl-D-alanyl-D-alanine + UMP | cytosol | 2.7.8.13 | HMPREF1486_RS07740 | -
UDP-N-acetylglucosamine-N-acetylmuramyl-(pentapeptide)pyrophosphoryl-undecaprenol N-acetylglucosamine transferase | UDP-N-acetyl-alpha-D-glucosamine(2-) + Undecaprenyl-diphospho-N-acetylmuramoyl-L-alanyl-D-glutamyl-meso-2,6-diaminopimeloyl-D-alanyl-D-alanine -> H+ + Undecaprenyl-diphospho-N-acetylmuramoyl-(N-acetylglucosamine)-L-ala-D-glu-meso-2,6-diaminopimeloyl-D-ala-D-ala + UDP | cytosol | 2.4.1.227 | HMPREF1486_RS07725 | -
glutamine synthetase (uaagmda) | ATP + Ammonium + Undecaprenyl-diphospho-N-acetylmuramoyl-(N-acetylglucosamine)-L-ala-D-glu-meso-2,6-diaminopimeloyl-D-ala-D-ala -> ADP + H+ + phosphate + Undecaprenyl-diphospho-N-acetylmuramoyl-(N-acetylglucosamine)-L-alanyl-D-glutaminyl-meso-2,6-diaminopimeloyl-D-alanyl-D-alanine | cytosol | 6.3.1.2 | HMPREF1486_RS08370 or HMPREF1486_RS08575 | -
Peptidoglycan subunit synthesis | Peptidoglycan polymer (n-1 subunits) + H+ + Undecaprenyl-diphospho-N-acetylmuramoyl-(N-acetylglucosamine)-L-ala-D-glu-meso-2,6-diaminopimeloyl-D-ala-D-ala -> Peptidoglycan polymer (n subunits) + CO2 + Undecaprenyl diphosphate | cytosol | - | HMPREF1486_RS30465 or HMPREF1486_RS25645 | -
undecaprenyl-diphosphatase | H2O + Undecaprenyl diphosphate -> H+ + phosphate + Undecaprenyl phosphate | cytosol | 3.6.1.27 | HMPREF1486_RS02940 | -
Teichoic acid glucose substituted export | Peptidoglycan polymer (n-1 subunits) + Prenol-45n teichoic acid-glucose substituted <-> glycerol teichoic acid (n=45), linked, glucose substituted + Undecaprenyl phosphate | cytosol | - | - | -
Teichoic acid unsubstituted export | Peptidoglycan polymer (n-1 subunits) + Prenol-45n teichoic acid <-> glycerol teichoic acid (n=45), linked, unsubstituted + Undecaprenyl phosphate | cytosol | - | - | -
Polyglycerol-phosphate alpha-glucosyltransferase | Prenol-45n teichoic acid + 45 UDPglucose <-> 45 H+ + Prenol-45n teichoic acid-glucose substituted + 45 UDP | cytosol | - | - | -
glucosamine-1-phosphate N-acetyltransferase | Acetyl-CoA + D-Glucosamine 1-phosphate -> N-Acetyl-D-glucosamine 1-phosphate + CoA + H+ | cytosol | 2.3.1.157 | (HMPREF1486_RS28495 or HMPREF1486_RS12245) and (HMPREF1486_RS12245 or HMPREF1486_RS28495) | -
glutamine synthetase (uaaAgld) | ATP + Ammonium + Undecaprenyl-diphospho-N-acetylmuramoyl-(N-acetylglucosamine)-L-alanyl-D-glutamyl-L-lysyl-D-alanyl-D-alanine -> ADP + H+ + phosphate + Undecaprenyl-diphospho-N-acetylmuramoyl-(N-acetylglucosamine)-L-alanyl-D-glutaminyl-L-lysyl-D-alanyl-D-alanine | cytosol | 6.3.1.2 | HMPREF1486_RS08575 or HMPREF1486_RS08370 | -
murein D,D-carboxypeptidase (murein5px4p) (periplasm) | H2O + two disacharide linked murein units, pentapeptide crosslinked tetrapeptide (A2pm->D-ala) (middle of chain) <-> D-alanine + two disacharide linked murein units, tetrapeptide corsslinked tetrapeptide (A2pm->D-ala) (middle of chain) | cytosol | - | HMPREF1486_RS24885 or HMPREF1486_RS31280 or HMPREF1486_RS20495 or HMPREF1486_RS29900 or HMPREF1486_RS00575 or HMPREF1486_RS12070 or HMPREF1486_RS27960 | -
murein D,D-carboxypeptidase (murein5p4p) (periplasm) | H2O + two linked disacharide pentapeptide and tetrapeptide murein units (uncrosslinked, middle of chain) <-> D-alanine + two linked disacharide tetrapeptide murein units (uncrosslinked, middle of chain) | cytosol | - | HMPREF1486_RS20495 or HMPREF1486_RS29900 or HMPREF1486_RS24885 or HMPREF1486_RS31280 or HMPREF1486_RS27960 or HMPREF1486_RS00575 or HMPREF1486_RS12070 | -
Stearoyl-lipoteichoic acid synthesis n=24 unlinked D-alanine substituted | 24 D-alanine + 24 ATP + Stearoyllipoteichoic acid (n=24), linked, unsubstituted -> 24 AMP + 24 H2O + 24 Diphosphate + Stearoyllipoteichoic acid (n=24), linked, D-alanine substituted | cytosol | - | - | -
murein D,D-endopeptidase (murein4px4p) (periplasm) | H2O + two disacharide linked murein units, tetrapeptide corsslinked tetrapeptide (A2pm->D-ala) (middle of chain) <-> two linked disacharide tetrapeptide murein units (uncrosslinked, middle of chain) | cytosol | - | HMPREF1486_RS12070 or HMPREF1486_RS00575 or HMPREF1486_RS27960 or HMPREF1486_RS20495 or HMPREF1486_RS29900 or HMPREF1486_RS24885 or HMPREF1486_RS31280 | -
murein D,D-endopeptidase (murein4px4px4p) (periplasm) | H2O + three disacharide linked murein units (tetrapeptide crosslinked tetrapeptide (A2pm->D-ala) & tetrapeptide corsslinked tetrapepti... <Preview truncated at 128 characters> <-> three disacharide linked murein units (tetrapeptide crosslinked tetrapeptide (A2pm->D-ala), one uncrosslinked tetrapaptide) (mid... <Preview truncated at 128 characters> | cytosol | - | HMPREF1486_RS20495 or HMPREF1486_RS29900 or HMPREF1486_RS24885 or HMPREF1486_RS31280 or HMPREF1486_RS00575 or HMPREF1486_RS12070 or HMPREF1486_RS27960 | -
phosphoglucosamine mutase | D-Glucosamine 1-phosphate <-> D-Glucosamine 6-phosphate | cytosol | 5.4.2.10 | HMPREF1486_RS32185 | -
Stearoyl-UDP-glucosyltransferase monoglucosyl | 1,2-Diacyl-sn-glycerol (dioctadecanoyl, n-C18:0) + UDPglucose -> H+ + Monoglucosyl-1,2 distearoylglycerol + UDP | cytosol | - | - | -
Stearoyl-UDP-glucosyltransferase diglucosyl | Monoglucosyl-1,2 distearoylglycerol + UDPglucose -> Diglucosyl-1,2 distearoylglycerol + H+ + UDP | cytosol | - | - | -
stearoyl-lipoteichoic acid synthesis (n=24), linked, unsubstituted | 24 CDPglycerol + Diglucosyl-1,2 distearoylglycerol <-> 24 CMP + 24 H+ + Stearoyllipoteichoic acid (n=24), linked, unsubstituted | cytosol | 2.7.8.12 | - | -
Stearoyl-lipoteichoic acsd synthesis n=24 linked glucose substituted | Stearoyllipoteichoic acid (n=24), linked, unsubstituted + 24 UDPglucose <-> 24 H+ + Stearoyllipoteichoic acid (n=24), linked, glucose substituted + 24 UDP | cytosol | - | - | -
stearoyl-lipoteichoic acid synthesis (n=24), linked, N-acetylglucosamine substituted | Stearoyllipoteichoic acid (n=24), linked, unsubstituted + 24 UDP-N-acetyl-alpha-D-glucosamine(2-) <-> 24 H+ + Stearoyllipoteichoic acid (n=24), linked, N-acetyl-D-glucosamine + 24 UDP | cytosol | 2.7.8.- | - | -
DTDP-4-Dehydrorhamnose 3, 5-Epimerase | dTDP-4-dehydro-6-deoxy-alpha-D-glucose(2-) -> dTDP-4-dehydro-6-deoxy-L-mannose(2-) | cytosol | 5.1.3.13 | HMPREF1486_RS21825 | -
UDP-N-acetylmuramoyl-L-alanyl-D-glutamyl-L-lysine:alanyl-D-alanine | D-Alanyl-D-alanine + ATP + UDP-N-acetylmuramoyl-L-alanyl-gamma-D-glutamyl-L-lysine <-> ADP + H+ + phosphate + UDP-N-acetylmuramoyl-L-alanyl-gamma-D-glutamyl-L-lysyl-D-alanyl-D-alanine | cytosol | - | HMPREF1486_RS07745 | -
UDP-N-acetylenolpyruvoylglucosamine reductase | H+ + NADPH + UDP-N-acetyl-3-O-(1-carboxyvinyl)-D-glucosamine -> NADP+ + UDP-N-acetylmuramate | cytosol | 1.1.1.158 | HMPREF1486_RS32595 | -
UDP-N-acetylmuramoyl-L-alanine synthetase | L-alanine + ATP + UDP-N-acetylmuramate -> ADP + H+ + phosphate + UDP-N-acetylmuramoyl-L-alanine | cytosol | 6.3.2.8 | HMPREF1486_RS17915 | -
UDP-N-acetylmuramoyl-L-alanyl-D-glutamate synthetase | ATP + D-Glutamate + UDP-N-acetylmuramoyl-L-alanine -> ADP + H+ + phosphate + UDP-N-acetylmuramoyl-L-alanyl-D-glutamate | cytosol | 6.3.2.9 | HMPREF1486_RS07735 | -
UDP-N-acetylmuramoyl-L-alanyl-D-glutamate:L-lysine ligase | ATP + L-lysine + UDP-N-acetylmuramoyl-L-alanyl-D-glutamate <-> ADP + H+ + phosphate + UDP-N-acetylmuramoyl-L-alanyl-alpha-D-glutamyl-L-lysine | cytosol | - | HMPREF1486_RS07750 | -
UDP-N-acetylmuramoyl-L-alanyl-D-glutamyl-meso-2,6-diaminopimelate synthetase | meso-2,6-Diaminoheptanedioate + ATP + UDP-N-acetylmuramoyl-L-alanyl-D-glutamate -> ADP + H+ + phosphate + UDP-N-acetylmuramoyl-L-alanyl-D-gamma-glutamyl-meso-2,6-diaminopimelate | cytosol | 6.3.2.13 | - | -
UDP-N-acetylmuramoyl-L-alanyl-D-glutamyl-meso-2,6-diaminopimeloyl-D-alanyl-D-alanine synthetase | D-Alanyl-D-alanine + ATP + UDP-N-acetylmuramoyl-L-alanyl-D-gamma-glutamyl-meso-2,6-diaminopimelate -> ADP + H+ + phosphate + UDP-N-acetylmuramoyl-L-alanyl-D-glutamyl-meso-2,6-diaminopimeloyl-D-alanyl-D-alanine | cytosol | 6.3.2.15 | HMPREF1486_RS07745 | -
URFGTT | 2-Octaprenyl-6-methoxy-1,4-benzoquinone + S-Adenosyl-L-methionine -> 2-Octaprenyl-3-methyl-6-methoxy-1,4-benzoquinone + S-Adenosyl-L-homocysteine + H+ | cytosol | 2.1.1.- | HMPREF1486_RS01395 or HMPREF1486_RS29265 | -

Genes: HMPREF1486_RS14450, HMPREF1486_RS27225, HMPREF1486_RS22130, HMPREF1486_RS36065, HMPREF1486_RS11505, HMPREF1486_RS03290, HMPREF1486_RS09075, HMPREF1486_RS00215, HMPREF1486_RS13770, HMPREF1486_RS07750, HMPREF1486_RS28495, HMPREF1486_RS12245, HMPREF1486_RS08575, HMPREF1486_RS08370, HMPREF1486_RS24885, HMPREF1486_RS31280, HMPREF1486_RS20495, HMPREF1486_RS29900, HMPREF1486_RS00575, HMPREF1486_RS12070, HMPREF1486_RS27960, HMPREF1486_RS07740, HMPREF1486_RS30465, HMPREF1486_RS25645, HMPREF1486_RS32185, HMPREF1486_RS21825, HMPREF1486_RS07745, HMPREF1486_RS07725, HMPREF1486_RS07735, HMPREF1486_RS17915, HMPREF1486_RS32595, HMPREF1486_RS02940, HMPREF1486_RS01395, HMPREF1486_RS29265